Organism: Prauserella shujinwangii. Proteins placed by automatic annotation (unreviewed entries).

Sub-pathway: L-tryptophan from chorismate
Step 1 of 5: anthranilate synthase (EC 4.1.3.27). Genes: trpE (B0I33_103557, A0A2T0LZJ4)
  chorismate + L-glutamine = anthranilate + pyruvate + L-glutamate + H(+) [RHEA:21732]
Step 2 of 5: anthranilate phosphoribosyltransferase (EC 2.4.2.18). Genes: trpD (B0I33_104339, A0A2T0LWX2)
  N-(5-phospho-beta-D-ribosyl)anthranilate + diphosphate = 5-phospho-alpha-D-ribose 1-diphosphate + anthranilate [RHEA:11768]
Step 4 of 5: indole-3-glycerol-phosphate synthase (EC 4.1.1.48). Genes: trpC (B0I33_103559, A0A2T0LZN9)
  1-(2-carboxyphenylamino)-1-deoxy-D-ribulose 5-phosphate + H(+) = (1S,2R)-1-C-(indol-3-yl)glycerol 3-phosphate + CO2 + H2O [RHEA:23476]
Step 5 of 5: tryptophan synthase (EC 4.2.1.20). Genes: trpB (B0I33_10475, A0A2T0LW67), trpA (B0I33_103561, A0A2T0LZI1), trpB (B0I33_103560, A0A2T0LZI2)
  (1S,2R)-1-C-(indol-3-yl)glycerol 3-phosphate + L-serine = D-glyceraldehyde 3-phosphate + L-tryptophan + H2O [RHEA:10532]

Pathway: L-tryptophan biosynthesis (amino-acid biosynthesis) in Prauserella shujinwangii.
